Lysine biosynthesis in Peptostreptococcus sp. MV1 (metagenomic species pangenome msp_1063c)
Subsystem of Gut microbiome atlas model msp_1063c, a genome-scale metabolic model of Peptostreptococcus sp. MV1 (metagenomic species pangenome msp_1063c). It holds 8 reactions.
The model file names no subsystems; reactions are grouped by the subsystem or pathway that their identifiers have in BiGG, VMH, KEGG or MetaCyc, so a group may be only a fragment of its pathway.

- 2-Oxoglutarate + L-2-Aminoadipate <=> L-Glutamate + 2-Oxoadipate in the cytosol. L-2-Aminoadipate:2-oxoglutarate aminotransferase (EC 2.6.1.39), no gene assigned.
- 2-Oxoglutarate + N-acetyl-LL-2,6-diaminopimelate <=> L-Glutamate + L-2-Acetamido-6-oxopimelate in the cytosol. Acetyl-L,L-diaminopimelate aminotransferase (EC 2.6.1.-), no gene assigned.
- H2O + Acetyl-CoA + tetrahydrodipicolinate <=> CoA + L-2-Acetamido-6-oxopimelate in the cytosol. Acetyl-CoA:L-2,3,4,5-tetrahydrodipicolinate N2-acetyltransferase (EC 2.3.1.89), no gene assigned.
- H2O + N-acetyl-LL-2,6-diaminopimelate => Acetate + LL-2,6-Diaminopimelate in the cytosol. N6-Acetyl-LL-2,6-diaminoheptanedioate amidohydrolase (EC 3.5.1.47), no gene assigned.
- LL-2,6-Diaminopimelate <=> meso-2,6-Diaminopimelate in the cytosol. LL-2,6-Diaminoheptanedioate 2-epimerase (EC 5.1.1.7), no gene assigned.
- ATP + meso-2,6-Diaminopimelate + UDP-N-acetylmuramoyl-L-alanyl-D-glutamate => ADP + Phosphate + H+ + UDP-N-acetylmuramoyl-L-alanyl-D-gamma-glutamyl-meso-2-6-diaminopimelate in the cytosol. UDP-N-acetylmuramoyl-L-alanyl-D-glutamate:meso-2,6- (EC 6.3.2.13), no gene assigned.
- ATP + Ala-Ala + UDP-N-acetylmuramoyl-L-alanyl-D-gamma-glutamyl-meso-2-6-diaminopimelate => ADP + Phosphate + H+ + UDP-N-acetylmuramoyl-L-alanyl-D-glutamyl-6-carboxy-L-lysyl-D-alanyl- D-alanine in the cytosol. UDP-N-acetylmuramoyl-L-alanyl-D-glutamyl-meso-2,6- (EC 6.3.2.10, 6.3.2.15), no gene assigned.
- NADP + tetrahydrodipicolinate <=> NADPH + H+ + Dihydrodipicolinate in the cytosol. 2,3,4,5-Tetrahydrodipicolinate:NADP+ oxidoreductase (EC 1.3.1.26), no gene assigned.